A KEGG organism pathway
Organism: Shewanella sedimentimangrovi (Prokaryotes > Bacteria > other Gammaproteobacteria > Shewanella)
Genes are placed on KEGG's reference pathway by orthology. The organism may not use every step.
Only part of this genome's gene assignments is listed here.

Reactions
* Succinate + Quinone => Fumarate + Hydroquinone. Quinone + Succinate <=> Hydroquinone + Fumarate (R02164, EC 1.3.5.1). Catalysed by succinate dehydrogenase flavoprotein subunit: JYB85_01965; succinate dehydrogenase flavoprotein subunit: sdhA (JYB85_07170); succinate dehydrogenase iron-sulfur subunit: JYB85_07175; succinate dehydrogenase cytochrome b subunit: sdhC (JYB85_07160); succinate dehydrogenase membrane anchor subunit: sdhD (JYB85_07165); succinate dehydrogenase iron-sulfur subunit: JYB85_01970; succinate dehydrogenase subunit C: JYB85_01960.

Other genes on the map
* ccoN (JYB85_08890): cytochrome c oxidase cbb3-type subunit I [K00404; EC 7.1.1.9]
* ccoO (JYB85_08885): cytochrome c oxidase cbb3-type subunit II [K00405]
* ccoP (JYB85_08875): cytochrome c oxidase cbb3-type subunit III [K00406]
* petA (JYB85_15335): ubiquinol-cytochrome c reductase iron-sulfur subunit [K00411; EC 7.1.1.8]
* JYB85_15330: cytochrome bc complex cytochrome b subunit [K00412]
* JYB85_15325: cytochrome c1 [K00413]
* cydX (JYB85_12390): cytochrome bd-I ubiquinol oxidase subunit X [K00424; EC 7.1.1.7]
* cydB (JYB85_12395): cytochrome bd ubiquinol oxidase subunit II [K00426; EC 7.1.1.7]
* ppk1 (JYB85_07695): polyphosphate kinase [K00937; EC 2.7.4.1]
* ppa (JYB85_02655): inorganic pyrophosphatase [K01507; EC 3.6.1.1]
* atpB (JYB85_18850): F-type H+-transporting ATPase subunit a [K02108]
* atpF (JYB85_18840): F-type H+-transporting ATPase subunit b [K02109]
* atpE (JYB85_18845): F-type H+-transporting ATPase subunit c [K02110]
* atpA (JYB85_18830): F-type H+/Na+-transporting ATPase subunit alpha [K02111; EC 7.1.2.2, 7.2.2.1]
* atpD (JYB85_18820): F-type H+/Na+-transporting ATPase subunit beta [K02112; EC 7.1.2.2, 7.2.2.1]
* atpH (JYB85_18835): F-type H+-transporting ATPase subunit delta [K02113]
* atpC (JYB85_18815): F-type H+-transporting ATPase subunit epsilon [K02114]
* atpG (JYB85_18825): F-type H+-transporting ATPase subunit gamma [K02115]
* JYB85_18180: heme o synthase [K02257; EC 2.5.1.141]
* JYB85_18175: COX15/CtaA family protein [K02259; EC 1.17.99.9]
* JYB85_08930: cytochrome c oxidase subunit I [K02274; EC 7.1.1.9]
* JYB85_08925: cytochrome c oxidase subunit 3 [K02276; EC 7.1.1.9]
* JYB85_08915: cytochrome C oxidase subunit IV family protein [K02277; EC 7.1.1.9]

This pathway is Oxidative phosphorylation - Shewanella sedimentimangrovi.
KEGG pathway ssem00190
Class: Metabolism > Energy metabolism

Modules complete in this genome
* Cytochrome c oxidase, cbb3-type (M00156)
* Succinate dehydrogenase, prokaryotes (M00149)
* Cytochrome bc1 complex respiratory unit (M00151)
* Cytochrome c oxidase, prokaryotes (M00155)
* F-type ATPase, prokaryotes and chloroplasts (M00157)
